Signaling by EGFR

Organism: Gallus gallus
Source: Reactome R-GGA-177929; GO: epidermal growth factor receptor signaling pathway (GO:0007173)

Inferred computationally, by protein orthology, from the curated human pathway; names of forms and residue numbers follow that pathway's proteins.

References, PMID: 10459005, 10404636, 27221039, 34206026, 36191627, 15142631, 12297041, 21252999

Parent pathway: Signaling by Receptor Tyrosine Kinases
Child pathways:
- GAB1 signalosome
- SHC1 events in EGFR signaling
- EGFR interacts with phospholipase C-gamma
- GRB2 events in EGFR signaling
- EGFR downregulation

Steps in order:

Step 1. EGFR binds EGF ligand
Equation: EGF-like ligands [extracellular region] + EGFR [plasma membrane] => EGFR:EGF-like ligands [plasma membrane]
Inhibited by: LRIG1 [plasma membrane]
Where:
  EGF-like ligands = any of EGF(971-1023), TGFA(40-89), AREG(101-187), EPGN(23-154), BTC(32-111), EREG(63-108), HBEGF(63-148)
  EGFR:EGF-like ligands = complex of EGF-like ligands, EGFR
References, PMID: 8639530
Next: step 3
Leads on, in another pathway, to: ERBB4 forms heterodimers with EGFR (in Signaling by ERBB4)

Step 2. AAMP binds EGFR
Equation: EGFR [plasma membrane] + AAMP [cytosol] => EGFR:AAMP [plasma membrane]
Where:
  EGFR:AAMP = complex of EGFR, AAMP
References, PMID: 12473591, 31075398
Next: step 3

Step 3. EGFR dimerization
Equation: 2 EGFR:EGF-like ligands => EGF-like ligands:EGFR dimer
Location: plasma membrane
Activated by: EGFR:AAMP
Where:
  EGF-like ligands:EGFR dimer = complex of 2 EGFR:EGF-like ligands
References, PMID: 8639530, 31075398
Next: step 4, step 6

Step 4. Phosphorylation of EGFR by SRC kinase
Equation: 12 ATP [cytosol] + EGF-like ligands:EGFR dimer [plasma membrane] => 12 ADP [cytosol] + EGF-like ligands:p-6Y EGFR dimer [plasma membrane]
Enzyme or catalyst: SRC-1 [plasma membrane], protein tyrosine kinase activity (active unit: SRC-1) (EC 2.7.10.2)
Where:
  EGF-like ligands:p-6Y EGFR dimer = complex of 2 EGF-like ligands, 2 p-6Y-EGFR
  p-6Y-EGFR: with O4'-phospho-L-tyrosine at 1016, O4'-phospho-L-tyrosine at 1069, O4'-phospho-L-tyrosine at 1092, O4'-phospho-L-tyrosine at 1110, O4'-phospho-L-tyrosine at 1172, O4'-phospho-L-tyrosine at 1197
References, PMID: 8845374
Leads on, in another pathway, to: GRB2:SOS1 complex binds to EGF:EGFR complex (in GRB2 events in EGFR signaling); SHC1 binds to the phosphorylated EGF receptor:ligand complex (in SHC1 events in EGFR signaling); Binding of CBL to EGFR (in EGFR downregulation); Phospholipase C-gamma1 binds to the activated EGF receptor (in EGFR interacts with phospholipase C-gamma); GRB2:GAB1 binds to phosphorylated EGFR (in GAB1 signalosome); Localization of CBL:GRB2 to the membrane (in EGFR downregulation)

Step 5. FAM83B, (FAM83A, FAM83D) bind EGFR
Equation: EGFR [plasma membrane] + FAM83B,(FAM83A, FAM83D) [cytosol] => EGFR:FAM83B,(FAM83A, FAM83D) [plasma membrane]
Where:
  FAM83B,(FAM83A, FAM83D) = any of FAM83B, FAM83A, FAM83D
  EGFR:FAM83B,(FAM83A, FAM83D) = complex of EGFR, FAM83B,(FAM83A, FAM83D)
References, PMID: 35635086, 23912460, 22886302, 22886303, 31037837
Next: step 6

Step 6. EGFR autophosphorylation
Equation: 12 ATP [cytosol] + EGF-like ligands:EGFR dimer [plasma membrane] => 12 ADP [cytosol] + EGF-like ligands:p-6Y EGFR dimer [plasma membrane]
Enzyme or catalyst: EGF-like ligands:EGFR dimer [plasma membrane], protein tyrosine kinase activity (active unit: EGFR) (EC 2.7.10.2)
Activated by: EGFR:FAM83B,(FAM83A, FAM83D) [plasma membrane]
References, PMID: 2022652, 35635086, 1688559, 23912460, 22886302, 22886303, 2543678
Leads on, in another pathway, to: GRB2:SOS1 complex binds to EGF:EGFR complex (in GRB2 events in EGFR signaling); SHC1 binds to the phosphorylated EGF receptor:ligand complex (in SHC1 events in EGFR signaling); NOTCH3 binds activated EGFR (in NOTCH3 Activation and Transmission of Signal to the Nucleus); Binding of CBL to EGFR (in EGFR downregulation); Phospholipase C-gamma1 binds to the activated EGF receptor (in EGFR interacts with phospholipase C-gamma); GRB2:GAB1 binds to phosphorylated EGFR (in GAB1 signalosome); Localization of CBL:GRB2 to the membrane (in EGFR downregulation)

Members (sub-pathways included) (46): AAMP, AREG, ARHGEF7, BTC, CBL, CDC42, CSK, EGF, EGFR, EPGN, EPS15, EPS15L1, EREG, FAM83A, FAM83B, FAM83D, GAB1, GRB2, HBEGF, HGS, HRAS, LRIG1, NRAS, PAG1, PIK3CA, PIK3R1, PLCG1, PTPN11, PTPN12, PTPN3, PTPRK, PXN, RPS27A, SH3GL1, SH3GL2, SH3GL3, SH3KBP1, SHC1, SOS1, SPRY1, SPRY2, SRC, STAM, STAM2, TGFA, UBA52